L-homocysteine biosynthesis in Acinetobacter beijerinckii CIP 110307

Class: Amino-acid biosynthesis. Proteins placed by automatic annotation (unreviewed entries).

Sub-pathway: L-homocysteine from S-adenosyl-L-homocysteine
Step 1 of 1: adenosylhomocysteinase (EC 3.13.2.1). Genes: ahcY (F933_02993, N9E0F1)
  S-adenosyl-L-homocysteine + H2O = L-homocysteine + adenosine [RHEA:21708]
